# Lus10006579.g targets (part 4 of 4)

Organism: Linum usitatissimum
Source: PlantRegMap
Method: promoter scan with the factor's binding motif, no further support

Genes with the motif in their promoter, continued:
Lus10042195.g, Lus10036387.g, Lus10023003.g, Lus10042255.g, Lus10032365.g, Lus10011567.g, Lus10017629.g, Lus10017441.g, Lus10016911.g, Lus10035685.g, Lus10013691.g, Lus10032252.g, Lus10033984.g, Lus10002375.g, Lus10038030.g, Lus10020249.g, Lus10001815.g, Lus10026069.g, Lus10029161.g, Lus10038387.g, Lus10041573.g, Lus10039112.g, Lus10032531.g, Lus10022632.g, Lus10000972.g,
Lus10031219.g, Lus10025608.g, Lus10008969.g, Lus10040458.g, Lus10009869.g, Lus10026366.g, Lus10015556.g, Lus10031985.g, Lus10004678.g, Lus10031021.g, Lus10005356.g, Lus10006996.g, Lus10006973.g, Lus10039094.g, Lus10017042.g, Lus10022918.g, Lus10012275.g, Lus10019534.g, Lus10007497.g, Lus10005731.g, Lus10011109.g, Lus10005010.g, Lus10025490.g, Lus10003848.g, Lus10011486.g,
Lus10023999.g, Lus10006512.g, Lus10002341.g, Lus10041388.g, Lus10030031.g, Lus10037706.g, Lus10042264.g, Lus10039256.g, Lus10033693.g, Lus10028305.g, Lus10020475.g, Lus10032583.g, Lus10028656.g, Lus10007941.g, Lus10038402.g, Lus10013700.g, Lus10009252.g, Lus10016797.g, Lus10004227.g, Lus10037848.g, Lus10034235.g, Lus10010903.g, Lus10021334.g, Lus10020058.g, Lus10002827.g,
Lus10030620.g, Lus10036801.g, Lus10035173.g, Lus10024096.g, Lus10042561.g, Lus10027256.g, Lus10005742.g, Lus10027842.g, Lus10021823.g, Lus10008914.g, Lus10010405.g, Lus10030658.g, Lus10007735.g, Lus10028562.g, Lus10002740.g, Lus10006506.g, Lus10029957.g, Lus10028686.g, Lus10015468.g, Lus10031130.g, Lus10012803.g, Lus10026095.g, Lus10015572.g, Lus10019423.g, Lus10041350.g,
Lus10040007.g, Lus10030586.g, Lus10031540.g, Lus10038942.g, Lus10014703.g, Lus10027634.g, Lus10005445.g, Lus10007715.g, Lus10009024.g, Lus10029999.g, Lus10038646.g, Lus10039956.g, Lus10041780.g, Lus10015172.g, Lus10001233.g, Lus10027987.g, Lus10023741.g, Lus10012277.g, Lus10018076.g, Lus10018220.g, Lus10018014.g, Lus10000718.g, Lus10002562.g, Lus10024008.g, Lus10014889.g,
Lus10032951.g, Lus10039887.g, Lus10000797.g, Lus10003829.g, Lus10036607.g, Lus10020375.g, Lus10006238.g, Lus10042448.g, Lus10007810.g, Lus10039625.g, Lus10020458.g, Lus10004966.g, Lus10040147.g, Lus10040858.g, Lus10011014.g, Lus10043468.g, Lus10022722.g, Lus10015411.g, Lus10042511.g, Lus10013586.g, Lus10019208.g, Lus10030170.g, Lus10033622.g, Lus10015348.g, Lus10014062.g,
Lus10040659.g, Lus10034175.g, Lus10011368.g, Lus10027460.g, Lus10041673.g, Lus10005289.g, Lus10007918.g, Lus10002030.g, Lus10015043.g, Lus10010409.g, Lus10013142.g, Lus10015204.g, Lus10016912.g, Lus10027748.g, Lus10028142.g, Lus10024072.g, Lus10002672.g, Lus10002037.g, Lus10037815.g, Lus10039824.g, Lus10009827.g, Lus10008007.g, Lus10033966.g, Lus10021271.g, Lus10022446.g,
Lus10039145.g, Lus10009022.g, Lus10018199.g, Lus10013266.g, Lus10021324.g, Lus10012771.g, Lus10034599.g, Lus10022141.g, Lus10007954.g, Lus10027114.g, Lus10029889.g, Lus10031231.g, Lus10024918.g, Lus10036135.g, Lus10010107.g, Lus10038349.g, Lus10002355.g, Lus10025924.g, Lus10008098.g, Lus10011430.g, Lus10009005.g, Lus10040232.g, Lus10002769.g, Lus10037556.g, Lus10012593.g,
Lus10041974.g, Lus10012158.g, Lus10014392.g, Lus10021901.g, Lus10041930.g, Lus10021227.g, Lus10037849.g, Lus10031670.g, Lus10042341.g, Lus10019519.g, Lus10039752.g, Lus10021283.g, Lus10003931.g, Lus10023286.g, Lus10006935.g, Lus10009135.g, Lus10043317.g, Lus10013221.g, Lus10009112.g, Lus10038884.g, Lus10014911.g, Lus10038643.g, Lus10037918.g, Lus10033865.g, Lus10007468.g,
Lus10009396.g, Lus10009406.g, Lus10023605.g, Lus10037456.g, Lus10037403.g, Lus10020578.g, Lus10000735.g, Lus10037165.g, Lus10021492.g, Lus10024376.g, Lus10027358.g, Lus10004543.g, Lus10034748.g, Lus10042322.g, Lus10018591.g, Lus10017844.g, Lus10021335.g, Lus10018826.g, Lus10008005.g, Lus10022224.g, Lus10018509.g, Lus10026768.g, Lus10001368.g, Lus10015967.g, Lus10021055.g,
Lus10031203.g, Lus10035015.g, Lus10006278.g, Lus10002715.g, Lus10011290.g, Lus10013899.g, Lus10013908.g, Lus10042180.g, Lus10027198.g, Lus10012839.g, Lus10025927.g, Lus10006272.g, Lus10013789.g, Lus10013609.g, Lus10043206.g, Lus10025281.g, Lus10040142.g, Lus10010952.g, Lus10006021.g, Lus10023390.g, Lus10031445.g, Lus10035512.g, Lus10016589.g, Lus10006059.g, Lus10031421.g,
Lus10021974.g, Lus10034658.g, Lus10002171.g, Lus10000853.g, Lus10029717.g, Lus10018730.g, Lus10032509.g, Lus10011616.g, Lus10032392.g, Lus10010285.g, Lus10006157.g, Lus10011499.g, Lus10029512.g, Lus10013556.g, Lus10037469.g, Lus10021985.g, Lus10019782.g, Lus10032480.g, Lus10031926.g, Lus10011688.g, Lus10036226.g, Lus10009416.g, Lus10014253.g, Lus10016233.g, Lus10013687.g,
Lus10000340.g, Lus10040472.g, Lus10022033.g, Lus10005755.g, Lus10007608.g, Lus10035570.g, Lus10019630.g, Lus10038844.g, Lus10017942.g, Lus10021072.g, Lus10035405.g, Lus10010352.g, Lus10038725.g, Lus10027370.g, Lus10024246.g, Lus10007930.g, Lus10037297.g, Lus10017407.g, Lus10043222.g, Lus10019822.g, Lus10022616.g, Lus10036534.g, Lus10029330.g, Lus10008764.g, Lus10041508.g,
Lus10037460.g, Lus10001236.g, Lus10029220.g, Lus10005038.g, Lus10026337.g, Lus10028964.g, Lus10010813.g, Lus10042583.g, Lus10039585.g, Lus10024877.g, Lus10023764.g, Lus10010741.g, Lus10037855.g, Lus10015818.g, Lus10024107.g, Lus10036253.g, Lus10035228.g, Lus10015087.g, Lus10005498.g, Lus10041622.g, Lus10021939.g, Lus10036655.g, Lus10019444.g, Lus10007086.g, Lus10029305.g,
Lus10013951.g, Lus10003229.g, Lus10001969.g, Lus10031425.g, Lus10007755.g, Lus10006640.g, Lus10005069.g, Lus10016115.g, Lus10028621.g, Lus10016382.g, Lus10014191.g, Lus10005544.g, Lus10021947.g, Lus10042189.g, Lus10034995.g, Lus10001725.g, Lus10004381.g, Lus10031827.g, Lus10015827.g, Lus10041267.g, Lus10034894.g, Lus10021861.g, Lus10009903.g, Lus10003025.g, Lus10025303.g,
Lus10020809.g, Lus10036667.g, Lus10000414.g, Lus10001299.g, Lus10002586.g, Lus10021801.g, Lus10030833.g, Lus10026466.g, Lus10006349.g, Lus10036920.g, Lus10043479.g, Lus10004654.g, Lus10038965.g, Lus10034276.g, Lus10026676.g, Lus10002221.g, Lus10031993.g, Lus10035602.g, Lus10033155.g, Lus10041308.g, Lus10023557.g, Lus10036319.g, Lus10040635.g, Lus10009534.g, Lus10000343.g,
Lus10043042.g, Lus10031404.g, Lus10028417.g, Lus10019526.g, Lus10034668.g, Lus10017056.g, Lus10043261.g, Lus10010493.g, Lus10006995.g, Lus10031868.g, Lus10010410.g, Lus10016044.g, Lus10001221.g, Lus10040344.g, Lus10022911.g, Lus10042979.g, Lus10032755.g, Lus10034334.g, Lus10034096.g, Lus10035224.g, Lus10019953.g, Lus10017993.g, Lus10014953.g, Lus10008860.g, Lus10035326.g,
Lus10026429.g, Lus10016607.g, Lus10028418.g, Lus10028614.g, Lus10037900.g, Lus10035409.g, Lus10035288.g, Lus10003690.g, Lus10004974.g, Lus10024773.g, Lus10002861.g, Lus10026504.g, Lus10025753.g, Lus10017739.g, Lus10042533.g, Lus10041680.g, Lus10005766.g, Lus10018975.g, Lus10016630.g, Lus10028892.g, Lus10025279.g, Lus10017084.g, Lus10020404.g, Lus10039890.g, Lus10036790.g,
Lus10014821.g, Lus10039177.g, Lus10036314.g, Lus10033893.g, Lus10039356.g, Lus10019235.g, Lus10042556.g, Lus10013275.g, Lus10034564.g, Lus10029018.g, Lus10020761.g, Lus10010157.g, Lus10041393.g, Lus10039722.g, Lus10019744.g, Lus10024953.g, Lus10039521.g, Lus10031476.g, Lus10033572.g, Lus10034033.g, Lus10012737.g, Lus10022399.g, Lus10002642.g, Lus10026604.g, Lus10036209.g,
Lus10011376.g, Lus10000591.g, Lus10034445.g, Lus10029069.g, Lus10029412.g, Lus10009136.g, Lus10034199.g, Lus10021840.g, Lus10016525.g, Lus10002968.g, Lus10037735.g, Lus10012190.g, Lus10004620.g, Lus10018242.g, Lus10039247.g, Lus10009611.g, Lus10039111.g, Lus10020544.g, Lus10004861.g, Lus10025521.g, Lus10015633.g, Lus10043020.g, Lus10023391.g, Lus10041387.g, Lus10036490.g,
Lus10038830.g, Lus10000924.g, Lus10020707.g, Lus10016764.g, Lus10027454.g, Lus10020950.g, Lus10030261.g, Lus10024397.g, Lus10010361.g, Lus10038997.g, Lus10034590.g, Lus10028302.g, Lus10039774.g, Lus10010629.g, Lus10005912.g, Lus10028963.g, Lus10041464.g, Lus10033228.g, Lus10018944.g, Lus10024021.g, Lus10011579.g, Lus10028787.g, Lus10038739.g, Lus10042514.g, Lus10038546.g,
Lus10000980.g, Lus10039685.g, Lus10023573.g, Lus10018144.g, Lus10019495.g, Lus10010524.g, Lus10022258.g, Lus10037495.g, Lus10016830.g, Lus10037418.g, Lus10026705.g, Lus10004325.g, Lus10025196.g, Lus10006096.g, Lus10029420.g, Lus10025476.g, Lus10007412.g, Lus10022756.g, Lus10003940.g, Lus10042821.g, Lus10035963.g, Lus10002115.g, Lus10030548.g, Lus10036563.g, Lus10024078.g,
Lus10022844.g, Lus10032918.g, Lus10012895.g, Lus10019133.g, Lus10013689.g, Lus10037596.g, Lus10014747.g, Lus10019044.g, Lus10026904.g, Lus10011245.g, Lus10028886.g, Lus10036128.g, Lus10040123.g, Lus10030360.g, Lus10017728.g, Lus10035310.g, Lus10009165.g, Lus10025270.g, Lus10030270.g, Lus10010953.g, Lus10038411.g, Lus10010323.g, Lus10039080.g, Lus10040020.g, Lus10043096.g,
Lus10031200.g, Lus10041210.g, Lus10031429.g, Lus10035648.g, Lus10018496.g, Lus10005563.g, Lus10037811.g, Lus10017024.g, Lus10004614.g, Lus10016343.g, Lus10010460.g, Lus10037366.g, Lus10031076.g, Lus10034291.g, Lus10034496.g, Lus10003806.g, Lus10008067.g, Lus10002476.g, Lus10031345.g, Lus10034154.g, Lus10016394.g, Lus10015398.g, Lus10018492.g, Lus10010462.g, Lus10001641.g,
Lus10033630.g, Lus10032930.g, Lus10034313.g, Lus10006823.g, Lus10004488.g, Lus10026404.g, Lus10014702.g, Lus10022361.g, Lus10003381.g, Lus10043293.g, Lus10016462.g, Lus10038665.g, Lus10020814.g, Lus10000973.g, Lus10042571.g, Lus10034180.g, Lus10039242.g, Lus10023821.g, Lus10007214.g, Lus10006095.g, Lus10041373.g, Lus10011179.g, Lus10002774.g, Lus10018324.g, Lus10027541.g,
Lus10026313.g, Lus10008875.g, Lus10011401.g, Lus10030536.g, Lus10012142.g, Lus10034587.g, Lus10006069.g, Lus10006433.g, Lus10040011.g, Lus10036675.g, Lus10021531.g, Lus10028362.g, Lus10022817.g, Lus10015165.g, Lus10036536.g, Lus10002665.g, Lus10023631.g, Lus10028555.g, Lus10001838.g, Lus10023889.g, Lus10021469.g, Lus10019973.g, Lus10027500.g, Lus10022617.g, Lus10033194.g,
Lus10005419.g, Lus10026583.g, Lus10026762.g, Lus10012141.g, Lus10039675.g, Lus10004330.g, Lus10014471.g, Lus10002962.g, Lus10004256.g, Lus10030074.g, Lus10030435.g, Lus10021448.g, Lus10024649.g, Lus10016137.g, Lus10040748.g, Lus10022633.g, Lus10013321.g, Lus10034300.g, Lus10031350.g, Lus10039721.g, Lus10029071.g, Lus10003878.g, Lus10030666.g, Lus10011195.g, Lus10041939.g,
Lus10009274.g, Lus10018147.g, Lus10026633.g, Lus10029281.g, Lus10019634.g, Lus10015624.g, Lus10039770.g, Lus10001269.g, Lus10013468.g, Lus10012562.g, Lus10030905.g, Lus10016562.g, Lus10020407.g, Lus10001977.g, Lus10022464.g, Lus10018556.g, Lus10040128.g, Lus10030239.g, Lus10013759.g, Lus10007955.g, Lus10023015.g, Lus10040178.g, Lus10030504.g, Lus10007895.g, Lus10007854.g,
Lus10021101.g, Lus10033436.g, Lus10007337.g, Lus10034312.g, Lus10019344.g, Lus10028002.g, Lus10009052.g, Lus10029283.g, Lus10041386.g, Lus10019250.g, Lus10005518.g, Lus10031587.g, Lus10031452.g, Lus10030212.g, Lus10011682.g, Lus10030030.g, Lus10037172.g, Lus10028275.g, Lus10003855.g, Lus10028772.g, Lus10022781.g, Lus10031564.g, Lus10031372.g, Lus10016865.g, Lus10005274.g,
Lus10002825.g, Lus10032378.g, Lus10008354.g, Lus10027733.g, Lus10017708.g, Lus10019646.g, Lus10001610.g, Lus10012946.g, Lus10004081.g, Lus10021902.g, Lus10010788.g, Lus10014751.g, Lus10004071.g, Lus10037901.g, Lus10036710.g, Lus10000684.g, Lus10023102.g, Lus10027398.g, Lus10012121.g, Lus10022445.g, Lus10032075.g, Lus10008121.g, Lus10016032.g, Lus10040089.g, Lus10031893.g,
Lus10023524.g, Lus10033859.g, Lus10040706.g, Lus10017244.g, Lus10030429.g, Lus10038901.g, Lus10034271.g, Lus10010014.g, Lus10017483.g, Lus10042232.g, Lus10016934.g, Lus10016614.g, Lus10031768.g, Lus10025130.g, Lus10031959.g, Lus10012442.g, Lus10026309.g, Lus10015548.g, Lus10039471.g, Lus10019875.g, Lus10026772.g, Lus10018153.g, Lus10042111.g, Lus10005520.g, Lus10019296.g,
Lus10040663.g, Lus10013358.g, Lus10030273.g, Lus10019106.g, Lus10038014.g, Lus10021623.g, Lus10042536.g, Lus10012877.g, Lus10029905.g, Lus10011577.g, Lus10028841.g, Lus10013540.g, Lus10043226.g, Lus10039465.g, Lus10009602.g, Lus10020580.g, Lus10009951.g, Lus10031899.g, Lus10012638.g, Lus10000869.g, Lus10005384.g, Lus10033184.g, Lus10014369.g, Lus10035207.g, Lus10015001.g,
Lus10008345.g, Lus10002828.g, Lus10005497.g, Lus10035077.g, Lus10013488.g, Lus10042099.g, Lus10012514.g, Lus10036596.g, Lus10028704.g, Lus10035394.g, Lus10005259.g, Lus10031003.g, Lus10001965.g, Lus10011078.g, Lus10027823.g, Lus10043224.g, Lus10002025.g, Lus10027971.g, Lus10002338.g, Lus10001857.g, Lus10004743.g, Lus10017349.g, Lus10034255.g, Lus10005132.g, Lus10018397.g,
Lus10016141.g, Lus10011305.g, Lus10000294.g, Lus10026238.g, Lus10043142.g, Lus10006587.g, Lus10022765.g, Lus10030811.g, Lus10006556.g, Lus10025454.g, Lus10037451.g, Lus10031411.g, Lus10000206.g, Lus10000734.g, Lus10037250.g, Lus10026608.g, Lus10024659.g, Lus10033423.g, Lus10024341.g, Lus10035188.g, Lus10005078.g, Lus10004563.g, Lus10022966.g, Lus10035407.g, Lus10003524.g,
Lus10040668.g, Lus10013770.g, Lus10001545.g, Lus10025771.g, Lus10002407.g, Lus10010322.g, Lus10039546.g, Lus10013121.g, Lus10031312.g, Lus10001337.g, Lus10007021.g, Lus10017511.g, Lus10039294.g, Lus10033147.g, Lus10018840.g, Lus10030500.g, Lus10014678.g, Lus10021295.g, Lus10012583.g, Lus10023154.g, Lus10002588.g, Lus10027264.g, Lus10043126.g, Lus10007422.g, Lus10031828.g,
Lus10036032.g, Lus10021897.g, Lus10029068.g, Lus10018870.g, Lus10031316.g, Lus10031722.g, Lus10011101.g, Lus10005724.g, Lus10000707.g, Lus10017737.g, Lus10022584.g, Lus10032773.g, Lus10020832.g, Lus10000844.g, Lus10011180.g, Lus10006423.g, Lus10015015.g, Lus10006931.g, Lus10039263.g, Lus10022748.g, Lus10002945.g, Lus10034429.g, Lus10013151.g, Lus10023239.g, Lus10018712.g,
Lus10022662.g, Lus10023161.g, Lus10018034.g, Lus10009992.g, Lus10009907.g, Lus10000383.g, Lus10030190.g, Lus10002309.g, Lus10021510.g, Lus10022609.g, Lus10015294.g, Lus10037334.g, Lus10043108.g, Lus10018599.g, Lus10027875.g, Lus10021131.g, Lus10016554.g, Lus10002605.g, Lus10040847.g, Lus10036840.g, Lus10029070.g, Lus10024052.g, Lus10022477.g, Lus10008505.g, Lus10020337.g,
Lus10018945.g, Lus10029963.g, Lus10022016.g, Lus10031388.g, Lus10014541.g, Lus10009979.g, Lus10037489.g, Lus10041723.g, Lus10007457.g, Lus10007514.g, Lus10018920.g, Lus10035338.g, Lus10003416.g, Lus10004945.g, Lus10028730.g, Lus10033836.g, Lus10028283.g, Lus10023866.g, Lus10008325.g, Lus10030344.g, Lus10040857.g, Lus10032486.g, Lus10041139.g, Lus10027472.g, Lus10016181.g,
Lus10020981.g, Lus10016194.g, Lus10017811.g, Lus10038750.g, Lus10022867.g, Lus10008933.g, Lus10020652.g, Lus10007391.g, Lus10036476.g, Lus10018061.g, Lus10038420.g, Lus10001979.g, Lus10031526.g, Lus10004287.g, Lus10035498.g, Lus10015058.g, Lus10031808.g, Lus10026680.g, Lus10016918.g, Lus10011406.g, Lus10010336.g, Lus10040412.g, Lus10006484.g, Lus10027818.g, Lus10031858.g,
Lus10035373.g, Lus10013867.g, Lus10036329.g, Lus10019861.g, Lus10039224.g, Lus10032787.g, Lus10043397.g, Lus10001062.g, Lus10040816.g, Lus10029944.g, Lus10035333.g, Lus10002195.g, Lus10021885.g, Lus10028798.g, Lus10034914.g, Lus10027042.g, Lus10009030.g, Lus10013588.g, Lus10031630.g, Lus10025395.g, Lus10001729.g, Lus10008540.g, Lus10000341.g, Lus10016371.g, Lus10008937.g,
Lus10000646.g, Lus10036054.g, Lus10018131.g, Lus10022819.g, Lus10025803.g, Lus10015138.g, Lus10006439.g, Lus10001306.g, Lus10015496.g, Lus10039884.g, Lus10035152.g, Lus10021397.g, Lus10000391.g, Lus10025396.g, Lus10008693.g, Lus10016175.g, Lus10011850.g, Lus10006580.g, Lus10018178.g, Lus10017493.g, Lus10014200.g, Lus10040339.g, Lus10040653.g, Lus10013778.g, Lus10035460.g,
Lus10011854.g, Lus10005088.g, Lus10017376.g, Lus10000258.g, Lus10007584.g, Lus10012071.g, Lus10037591.g, Lus10009718.g, Lus10006854.g, Lus10024838.g, Lus10006697.g, Lus10005991.g, Lus10018035.g, Lus10007922.g, Lus10043182.g, Lus10021159.g, Lus10030766.g, Lus10028922.g, Lus10039641.g, Lus10021066.g, Lus10018137.g, Lus10004336.g, Lus10017273.g, Lus10000986.g, Lus10031612.g,
Lus10009309.g, Lus10040470.g, Lus10023019.g, Lus10016883.g, Lus10030098.g, Lus10009462.g, Lus10034417.g, Lus10028675.g, Lus10029834.g, Lus10006874.g, Lus10017299.g, Lus10015219.g, Lus10001609.g, Lus10030296.g, Lus10007889.g, Lus10027552.g, Lus10009375.g, Lus10011893.g, Lus10014032.g, Lus10015838.g, Lus10036072.g, Lus10030532.g, Lus10025397.g, Lus10008357.g, Lus10039120.g,
Lus10017209.g, Lus10011869.g, Lus10041291.g, Lus10042575.g, Lus10015639.g, Lus10043446.g, Lus10028141.g, Lus10027111.g, Lus10028690.g, Lus10029566.g, Lus10028882.g, Lus10012650.g, Lus10014988.g, Lus10015692.g, Lus10023982.g, Lus10029431.g, Lus10031769.g, Lus10042509.g, Lus10032052.g, Lus10009592.g, Lus10018181.g, Lus10012386.g, Lus10010289.g, Lus10008910.g, Lus10001571.g,
Lus10001593.g, Lus10037378.g, Lus10031317.g, Lus10006450.g, Lus10036007.g, Lus10017709.g, Lus10034895.g, Lus10014092.g, Lus10036063.g, Lus10038157.g, Lus10015783.g, Lus10040471.g, Lus10014014.g, Lus10024975.g, Lus10008676.g, Lus10037670.g, Lus10026493.g, Lus10031195.g, Lus10003691.g, Lus10039061.g, Lus10033331.g, Lus10006295.g, Lus10017837.g, Lus10010290.g, Lus10030129.g,
Lus10015193.g, Lus10017356.g, Lus10019060.g, Lus10019464.g, Lus10028541.g, Lus10030173.g, Lus10000727.g, Lus10041077.g, Lus10019001.g, Lus10022334.g, Lus10040768.g, Lus10026228.g, Lus10012846.g, Lus10025090.g, Lus10026630.g, Lus10034086.g, Lus10009561.g, Lus10000822.g, Lus10040361.g, Lus10018239.g, Lus10023389.g, Lus10013011.g, Lus10043015.g, Lus10007925.g, Lus10022646.g,
Lus10034537.g, Lus10040978.g, Lus10019338.g, Lus10023515.g, Lus10039091.g, Lus10028705.g, Lus10038687.g, Lus10009539.g, Lus10042263.g, Lus10028429.g, Lus10020628.g, Lus10016602.g, Lus10003929.g, Lus10006028.g, Lus10020902.g, Lus10024572.g, Lus10029626.g, Lus10037339.g, Lus10042558.g, Lus10030612.g, Lus10002539.g, Lus10009809.g, Lus10007269.g, Lus10015119.g, Lus10010087.g,
Lus10022257.g, Lus10016336.g, Lus10003444.g, Lus10025325.g, Lus10037115.g, Lus10007978.g, Lus10040077.g, Lus10043294.g, Lus10036979.g, Lus10042473.g, Lus10021014.g, Lus10003392.g, Lus10039162.g, Lus10028520.g, Lus10028792.g, Lus10034067.g, Lus10025418.g, Lus10014039.g, Lus10043415.g, Lus10015605.g, Lus10020395.g, Lus10030535.g, Lus10031384.g, Lus10005561.g, Lus10024440.g,
Lus10021266.g, Lus10004270.g, Lus10016757.g, Lus10042154.g, Lus10010088.g, Lus10004618.g, Lus10015823.g, Lus10020180.g, Lus10022640.g, Lus10002400.g, Lus10041811.g, Lus10031887.g, Lus10040371.g, Lus10033117.g, Lus10033814.g, Lus10011647.g, Lus10031982.g, Lus10018412.g, Lus10043029.g, Lus10033016.g, Lus10023589.g, Lus10018479.g, Lus10009563.g, Lus10027123.g, Lus10039226.g,
Lus10024587.g, Lus10020411.g, Lus10032071.g, Lus10004483.g, Lus10031096.g, Lus10019800.g, Lus10017998.g, Lus10029019.g, Lus10002869.g, Lus10013476.g, Lus10030250.g, Lus10037428.g, Lus10014248.g, Lus10019707.g, Lus10010963.g, Lus10043475.g, Lus10027096.g, Lus10033748.g, Lus10018561.g, Lus10039180.g, Lus10017874.g, Lus10034784.g, Lus10032128.g, Lus10036699.g, Lus10013847.g,
Lus10009458.g, Lus10037247.g, Lus10003750.g, Lus10007291.g, Lus10019830.g, Lus10015999.g, Lus10004542.g, Lus10030039.g, Lus10012827.g, Lus10020556.g, Lus10021439.g, Lus10003948.g, Lus10014396.g, Lus10028297.g, Lus10001926.g, Lus10005818.g, Lus10009446.g, Lus10019592.g, Lus10029243.g, Lus10004000.g, Lus10020877.g, Lus10007973.g, Lus10021257.g, Lus10010335.g, Lus10011503.g,
Lus10030751.g, Lus10040895.g, Lus10034363.g, Lus10039897.g, Lus10037295.g, Lus10041198.g, Lus10018368.g, Lus10011300.g, Lus10043464.g, Lus10018241.g, Lus10002347.g, Lus10020474.g, Lus10041775.g, Lus10018905.g, Lus10003811.g, Lus10021406.g, Lus10000107.g, Lus10022984.g, Lus10012808.g, Lus10036468.g, Lus10032037.g, Lus10035820.g, Lus10028866.g, Lus10021676.g, Lus10017128.g,
Lus10006929.g, Lus10012761.g, Lus10017051.g, Lus10039410.g, Lus10004718.g, Lus10016187.g, Lus10031216.g, Lus10016276.g, Lus10010196.g, Lus10035088.g, Lus10039076.g, Lus10012214.g, Lus10017328.g, Lus10042554.g, Lus10026419.g, Lus10033652.g, Lus10001506.g, Lus10019034.g, Lus10006384.g, Lus10020742.g, Lus10016895.g, Lus10004340.g, Lus10039203.g, Lus10001806.g, Lus10040955.g,
Lus10015782.g, Lus10004454.g, Lus10019000.g, Lus10024937.g, Lus10011173.g, Lus10015022.g, Lus10024597.g, Lus10041650.g, Lus10027979.g, Lus10018970.g, Lus10027132.g, Lus10013757.g, Lus10022577.g, Lus10023334.g, Lus10005430.g, Lus10033949.g, Lus10027798.g, Lus10009373.g, Lus10016834.g, Lus10011691.g, Lus10027812.g, Lus10029518.g, Lus10006689.g, Lus10013099.g, Lus10039311.g,
Lus10013756.g, Lus10036519.g, Lus10000344.g, Lus10015362.g, Lus10038008.g, Lus10009142.g, Lus10041719.g, Lus10011552.g, Lus10023508.g, Lus10021998.g, Lus10025689.g, Lus10032291.g, Lus10029222.g, Lus10007646.g, Lus10017896.g, Lus10029131.g, Lus10009783.g, Lus10031201.g, Lus10018872.g, Lus10031184.g, Lus10018772.g, Lus10006066.g, Lus10013698.g, Lus10005210.g, Lus10031422.g,
Lus10009929.g, Lus10030619.g, Lus10024722.g, Lus10019053.g, Lus10034551.g, Lus10003457.g, Lus10025514.g, Lus10024156.g, Lus10021280.g, Lus10021862.g, Lus10037476.g, Lus10030872.g, Lus10011526.g, Lus10019719.g, Lus10009123.g, Lus10037438.g, Lus10038765.g, Lus10008169.g, Lus10007326.g, Lus10005641.g, Lus10002764.g, Lus10034015.g, Lus10004973.g, Lus10039989.g, Lus10018255.g,
Lus10039966.g, Lus10039219.g, Lus10031366.g, Lus10043137.g, Lus10013681.g, Lus10038286.g, Lus10040678.g, Lus10025733.g, Lus10031482.g, Lus10005207.g, Lus10006079.g, Lus10003032.g, Lus10042440.g, Lus10020380.g, Lus10028574.g, Lus10035154.g, Lus10013931.g, Lus10028974.g, Lus10040118.g, Lus10032126.g, Lus10007652.g, Lus10012191.g, Lus10041915.g, Lus10030705.g, Lus10013493.g,
Lus10033592.g, Lus10036183.g, Lus10006605.g, Lus10033428.g, Lus10025641.g, Lus10005141.g, Lus10011483.g, Lus10003694.g, Lus10018583.g, Lus10005416.g, Lus10020311.g, Lus10029912.g, Lus10023128.g, Lus10001762.g, Lus10025023.g, Lus10018399.g, Lus10033375.g, Lus10028026.g, Lus10008902.g, Lus10039251.g, Lus10013711.g, Lus10030936.g, Lus10013615.g, Lus10035917.g, Lus10009198.g,
Lus10013557.g, Lus10029766.g, Lus10029684.g, Lus10013479.g, Lus10024412.g, Lus10042177.g, Lus10011488.g, Lus10021964.g, Lus10022030.g, Lus10010521.g, Lus10007601.g, Lus10035469.g, Lus10003953.g, Lus10028036.g, Lus10028329.g, Lus10024486.g, Lus10015281.g, Lus10034616.g, Lus10019633.g, Lus10040071.g, Lus10025635.g, Lus10039205.g, Lus10036453.g, Lus10014064.g, Lus10014917.g,
Lus10027169.g, Lus10030524.g, Lus10023001.g, Lus10012093.g, Lus10012837.g, Lus10043153.g, Lus10031973.g, Lus10022457.g, Lus10027342.g, Lus10040808.g, Lus10022680.g, Lus10025526.g, Lus10015157.g, Lus10040947.g, Lus10038701.g, Lus10017992.g, Lus10018212.g, Lus10012219.g, Lus10030198.g, Lus10030404.g, Lus10021355.g, Lus10022763.g, Lus10027334.g, Lus10000421.g, Lus10024322.g,
Lus10019520.g, Lus10023836.g, Lus10010092.g, Lus10001517.g, Lus10040352.g, Lus10028031.g, Lus10016463.g, Lus10025951.g, Lus10020618.g, Lus10034694.g, Lus10004564.g, Lus10030215.g, Lus10018695.g, Lus10027351.g, Lus10009752.g, Lus10036306.g, Lus10006528.g, Lus10035074.g
